Fatty acid degradation - Trichophyton benhamiae
KEGG pathway abe00071
Organism: Trichophyton benhamiae (Eukaryotes > Fungi > Ascomycetes > Eurotiomycetes)
The steps and any description are KEGG's general ones. This genome's genes are matched to them by orthology.
Class: Metabolism > Lipid metabolism

beta-Oxidation (module M00087, partly present):
1. Palmitoyl-CoA => trans-Hexadec-2-enoyl-CoA. Palmitoyl-CoA + FAD <=> trans-Hexadec-2-enoyl-CoA + FADH2 (R01279, EC 1.3.3.6, 1.3.8.7). Catalysed by acyl-CoA oxidase: ARB_08051; acyl-CoA dehydrogenase: ARB_01517, ARB_04063.
2. trans-Hexadec-2-enoyl-CoA <=> (S)-3-Hydroxyhexadecanoyl-CoA. (S)-3-Hydroxyhexadecanoyl-CoA <=> trans-Hexadec-2-enoyl-CoA + H2O (R04738, EC 4.2.1.17). Catalysed by enoyl-CoA hydratase: ARB_06519.
3. (S)-3-Hydroxyhexadecanoyl-CoA <=> 3-Oxopalmitoyl-CoA. Reaction R04737. No gene is listed for this step.
4. 3-Oxopalmitoyl-CoA <=> Tetradecanoyl-CoA + Acetyl-CoA. Tetradecanoyl-CoA + Acetyl-CoA <=> CoA + 3-Oxopalmitoyl-CoA (R03991, EC 2.3.1.16). Catalysed by acetyl-CoA acyltransferase 1: ARB_02304, ARB_01644.
5. Tetradecanoyl-CoA => trans-Tetradec-2-enoyl-CoA. Tetradecanoyl-CoA + FAD <=> trans-Tetradec-2-enoyl-CoA + FADH2 (R03990, EC 1.3.3.6, 1.3.8.7). Catalysed by acyl-CoA oxidase: ARB_08051; acyl-CoA dehydrogenase: ARB_01517, ARB_04063.
6. trans-Tetradec-2-enoyl-CoA <=> (S)-3-Hydroxytetradecanoyl-CoA. (S)-3-Hydroxytetradecanoyl-CoA <=> trans-Tetradec-2-enoyl-CoA + H2O (R04740, EC 4.2.1.17). Catalysed by enoyl-CoA hydratase: ARB_06519.
7. (S)-3-Hydroxytetradecanoyl-CoA <=> 3-Oxotetradecanoyl-CoA. Reaction R04739. No gene is listed for this step.
8. 3-Oxotetradecanoyl-CoA <=> Lauroyl-CoA + Acetyl-CoA. Lauroyl-CoA + Acetyl-CoA <=> CoA + 3-Oxotetradecanoyl-CoA (R03858, EC 2.3.1.16). Catalysed by acetyl-CoA acyltransferase 1: ARB_02304, ARB_01644.
9. Lauroyl-CoA => 2-trans-Dodecenoyl-CoA. Lauroyl-CoA + FAD <=> 2-trans-Dodecenoyl-CoA + FADH2 (R03857, EC 1.3.3.6, 1.3.8.7). Catalysed by acyl-CoA oxidase: ARB_08051; acyl-CoA dehydrogenase: ARB_01517, ARB_04063.
10. 2-trans-Dodecenoyl-CoA <=> (S)-3-Hydroxydodecanoyl-CoA. (S)-3-Hydroxydodecanoyl-CoA <=> 2-trans-Dodecenoyl-CoA + H2O (R04170, EC 4.2.1.17). Catalysed by enoyl-CoA hydratase: ARB_06519.
11. (S)-3-Hydroxydodecanoyl-CoA <=> 3-Oxododecanoyl-CoA. Reaction R04741. No gene is listed for this step.
12. 3-Oxododecanoyl-CoA <=> Decanoyl-CoA + Acetyl-CoA. Decanoyl-CoA + Acetyl-CoA <=> CoA + 3-Oxododecanoyl-CoA (R04742, EC 2.3.1.16). Catalysed by acetyl-CoA acyltransferase 1: ARB_02304, ARB_01644.
13. Decanoyl-CoA => trans-Dec-2-enoyl-CoA. Decanoyl-CoA + FAD <=> trans-Dec-2-enoyl-CoA + FADH2 (R04754, EC 1.3.3.6, 1.3.8.7). Catalysed by acyl-CoA oxidase: ARB_08051; acyl-CoA dehydrogenase: ARB_01517, ARB_04063.
14. trans-Dec-2-enoyl-CoA <=> (S)-Hydroxydecanoyl-CoA. (S)-Hydroxydecanoyl-CoA <=> trans-Dec-2-enoyl-CoA + H2O (R04744, EC 4.2.1.17). Catalysed by enoyl-CoA hydratase: ARB_06519.
15. (S)-Hydroxydecanoyl-CoA <=> 3-Oxodecanoyl-CoA. Reaction R04743. No gene is listed for this step.
16. 3-Oxodecanoyl-CoA <=> Octanoyl-CoA + Acetyl-CoA. Octanoyl-CoA + Acetyl-CoA <=> CoA + 3-Oxodecanoyl-CoA (R03778, EC 2.3.1.16). Catalysed by acetyl-CoA acyltransferase 1: ARB_02304, ARB_01644.
17. Octanoyl-CoA => trans-Oct-2-enoyl-CoA. Octanoyl-CoA + FAD <=> trans-Oct-2-enoyl-CoA + FADH2 (R03777, EC 1.3.3.6, 1.3.8.7). Catalysed by acyl-CoA oxidase: ARB_08051; acyl-CoA dehydrogenase: ARB_01517, ARB_04063.
18. trans-Oct-2-enoyl-CoA <=> (S)-3-Hydroxyoctanoyl-CoA. (S)-3-Hydroxyoctanoyl-CoA <=> trans-Oct-2-enoyl-CoA + H2O (R04746, EC 4.2.1.17). Catalysed by enoyl-CoA hydratase: ARB_06519.
19. (S)-3-Hydroxyoctanoyl-CoA <=> 3-Oxooctanoyl-CoA. Reaction R04745. No gene is listed for this step.
20. 3-Oxooctanoyl-CoA <=> Hexanoyl-CoA + Acetyl-CoA. Hexanoyl-CoA + Acetyl-CoA <=> CoA + 3-Oxooctanoyl-CoA (R04747, EC 2.3.1.16). Catalysed by acetyl-CoA acyltransferase 1: ARB_02304, ARB_01644.
21. Hexanoyl-CoA => trans-Hex-2-enoyl-CoA. Hexanoyl-CoA + FAD <=> trans-Hex-2-enoyl-CoA + FADH2 (R04751, EC 1.3.3.6, 1.3.8.5, 1.3.8.7). Catalysed by acyl-CoA oxidase: ARB_08051; acyl-CoA dehydrogenase: ARB_01517, ARB_04063; short-chain 2-methylacyl-CoA dehydrogenase: ARB_01893.
22. trans-Hex-2-enoyl-CoA <=> (S)-Hydroxyhexanoyl-CoA. (S)-Hydroxyhexanoyl-CoA <=> trans-Hex-2-enoyl-CoA + H2O (R04749, EC 4.2.1.17). Catalysed by enoyl-CoA hydratase: ARB_06519.
23. (S)-Hydroxyhexanoyl-CoA <=> 3-Oxohexanoyl-CoA. Reaction R04748. No gene is listed for this step.
24. 3-Oxohexanoyl-CoA <=> Butanoyl-CoA + Acetyl-CoA. Acetyl-CoA + Butanoyl-CoA <=> CoA + 3-Oxohexanoyl-CoA (R01177, EC 2.3.1.16, 2.3.1.9). Catalysed by acetyl-CoA C-acetyltransferase: ARB_01557, ARB_06392; acetyl-CoA acyltransferase 1: ARB_02304, ARB_01644.
25. Butanoyl-CoA => Crotonoyl-CoA. Butanoyl-CoA + FAD <=> FADH2 + Crotonoyl-CoA (R01175, EC 1.3.3.6, 1.3.8.7). Catalysed by acyl-CoA oxidase: ARB_08051; acyl-CoA dehydrogenase: ARB_01517, ARB_04063; short-chain 2-methylacyl-CoA dehydrogenase: ARB_01893.
26. Crotonoyl-CoA <=> (S)-3-Hydroxybutanoyl-CoA. (S)-3-Hydroxybutanoyl-CoA <=> Crotonoyl-CoA + H2O (R03026, EC 4.2.1.17). Catalysed by enoyl-CoA hydratase: ARB_06519.
27. (S)-3-Hydroxybutanoyl-CoA <=> Acetoacetyl-CoA. Reaction R01975. No gene is listed for this step.
28. Acetoacetyl-CoA <=> Acetyl-CoA. 2 Acetyl-CoA <=> CoA + Acetoacetyl-CoA (R00238, EC 2.3.1.16, 2.3.1.9). Catalysed by acetyl-CoA C-acetyltransferase: ARB_01557, ARB_06392; acetyl-CoA acyltransferase 1: ARB_02304, ARB_01644.

Further reactions:
Hexadecanoic acid <=> Palmitoyl-CoA. ATP + Hexadecanoic acid + CoA <=> AMP + Palmitoyl-CoA + Diphosphate (R01280, EC 6.2.1.3). Catalysed by long-chain-fatty-acid---CoA ligase: ARB_06736, ARB_05167.
Glutaryl-CoA => Crotonoyl-CoA. Glutaryl-CoA + FAD <=> FADH2 + Crotonoyl-CoA + CO2 (R02487, EC 1.3.8.6). Catalysed by glutaryl-CoA dehydrogenase: ARB_07238.
cis,cis-3,6-Dodecadienoyl-CoA <=> trans,cis-Lauro-2,6-dienoyl-CoA (R04756, EC 5.3.3.8). Catalysed by Delta3-Delta2-enoyl-CoA isomerase: ARB_07597.
Primary alcohol <=> Aldehyde. Primary alcohol + NAD+ <=> Aldehyde + NADH + H+ (R00623, EC 1.1.1.1). Catalysed by S-(hydroxymethyl)glutathione dehydrogenase / alcohol dehydrogenase: ARB_06379; alcohol dehydrogenase, propanol-preferring: ARB_00923.
Aldehyde <=> Fatty acid. Aldehyde + NAD+ + H2O <=> Fatty acid + NADH + H+ (R00631, EC 1.2.1.3). Catalysed by aldehyde dehydrogenase (NAD+): ARB_01730, ARB_05929.
Fatty acid => alpha-Hydroxy fatty acid. [Reduced NADPH---hemoprotein reductase] + Fatty acid + Oxygen <=> alpha-Hydroxy fatty acid + [Oxidized NADPH---hemoprotein reductase] + H2O (R04121, EC 1.14.14.1). Catalysed by cytochrome P450 / NADPH-cytochrome P450 reductase: ARB_05231.

Modules complete in this genome:
beta-Oxidation, acyl-CoA synthesis (M00086)
